IQSEC2: predicted functional interactions
Reactome functional interaction network. Organism: Homo sapiens.

IQSEC2 has a predicted functional interaction (classifier score) with CYTH4 (0.89), IQSEC1 (0.98), IQSEC3 (0.94).